DNA replication in Thermococcus eurythermalis

Class: Genetic information processing. Proteins placed by automatic annotation (unreviewed entries).

Member: ribonucleoside-diphosphate reductase (EC 1.17.4.1). Genes: TEU_03710 (A0A097QSP7)
  a 2'-deoxyribonucleoside 5'-diphosphate + [thioredoxin]-disulfide + H2O = a ribonucleoside 5'-diphosphate + [thioredoxin]-dithiol [RHEA:23252]
